Tryptophan metabolism in Ralstonia sp 5 7 47FAA
Subsystem of AGORA2 Ralstonia sp 5 7 47FAA, a genome-scale metabolic model of Ralstonia sp 5 7 47FAA, version 2.01. It holds 13 reactions and 24 genes.

- 2 Acetyl-CoA <=> Acetoacetyl-CoA + Coenzyme A in the cytosol. Acetyl Coenzyme A C-Acetyltransferase (EC 2.3.1.9), encoded by 658664.3.peg.1350 or 658664.3.peg.1350 or 658664.3.peg.1417 or 658664.3.peg.1417 or 658664.3.peg.303 or 658664.3.peg.303 or 658664.3.peg.3138 or 658664.3.peg.3456 or 658664.3.peg.4094 or 658664.3.peg.4094 or 658664.3.peg.4100 or 658664.3.peg.4100 or 658664.3.peg.4929.
- chorismate + L-glutamine => anthranilate + L-glutamate + proton + Pyruvate in the cytosol. anthranilate synthase (EC 4.1.3.27), encoded by 658664.3.4476_1.peg.
- anthranilate + 5-Phospho-alpha-D-ribose 1-diphosphate => Diphosphate + N-(5-Phospho-D-ribosyl)anthranilate in the cytosol. anthranilate phosphoribosyltransferase (EC 2.4.2.18), encoded by 658664.3.4473_5.peg.
- N-(5-Phospho-D-ribosyl)anthranilate <=> 1-(2-Carboxyphenylamino)-1-deoxy-D-ribulose 5-phosphate in the cytosol. phosphoribosylanthranilate isomerase (EC 5.3.1.24), encoded by 658664.3.4950_6.peg.
- 1-(2-Carboxyphenylamino)-1-deoxy-D-ribulose 5-phosphate + proton => C-(3-Indolyl)-glycerol 3-phosphate + Carbon dioxide + Water in the cytosol. indole-3-glycerol-phosphate synthase (EC 4.1.1.48), encoded by 658664.3.4472_9.peg.
- C-(3-Indolyl)-glycerol 3-phosphate + L-serine => Glyceraldehyde 3-phosphate + Water + L-tryptophan in the cytosol. tryptophan synthase (indoleglycerol phosphate) (EC 4.2.1.20), encoded by 658664.3.4947_10.peg or 658664.3.4949_11.peg.
- O2 + L-tryptophan => N-formyl-L-kynurenine in the cytosol. L-Tryptophan:Oxygen 2, 3-Oxidoreductase (Decyclizing) (EC 1.13.11.11, 1.13.11.52), encoded by 658664.3.peg.2328.
- N-formyl-L-kynurenine + Water => L-kynurenine + Formate + proton in the cytosol. N-Formyl-L-Kynurenine Amidohydrolase (EC 3.5.1.9), encoded by 658664.3.peg.2330.
- 2-Oxoglutarate + L-tryptophan <=> L-glutamate + Indolepyruvate in the cytosol. tryptophan transaminase (EC 2.6.1.27), encoded by 658664.3.peg.1279 or 658664.3.peg.2469 or 658664.3.peg.4387.
- C-(3-Indolyl)-glycerol 3-phosphate => Glyceraldehyde 3-phosphate + Indole in the cytosol. tryptophan synthase (indoleglycerol phosphate) (EC 4.1.2.8, 4.2.1.20), encoded by 658664.3.peg.4947 and 658664.3.peg.4949.
- Indole + L-serine => Water + L-tryptophan in the cytosol. tryptophan synthase (indole) (EC 4.2.1.122, 4.2.1.20), encoded by 658664.3.peg.4947 and 658664.3.peg.4949.
- chorismate + Ammonium => anthranilate + Water + proton + Pyruvate in the cytosol. anthranilate synthase 2 (EC 4.1.3.27), encoded by 658664.3.peg.4475 and 658664.3.peg.4476.
- Water + 3-hydroxy-L-kynurenine => 3-hydroxyanthranilate + L-alanine in the cytosol. 3-Hydroxy-L-Kynurenine Hydrolase (EC 3.7.1.3), encoded by 658664.3.peg.2329.